# RNA degradation - Aquisalimonas sp. 2447
KEGG pathway nax03018
Organism: Aquisalimonas sp. 2447 (Prokaryotes > Bacteria > other Gammaproteobacteria > Aquisalimonas)
The steps and any description are KEGG's general ones. This genome's genes are matched to them by orthology.
Class: Genetic Information Processing > Folding, sorting and degradation

Genes:
  HC341_01705: RNA pyrophosphohydrolase [K08311; EC 3.6.1.-]
  rne (HC341_10010): ribonuclease E [K08300; EC 3.1.26.12]
  HC341_09335: DEAD/DEAH box helicase [K03732; EC 5.6.2.7]
  eno (HC341_10390): phosphopyruvate hydratase [K01689; EC 4.2.1.11]
  pnp (HC341_04700): polyribonucleotide nucleotidyltransferase [K00962; EC 2.7.7.8]
  HC341_01325: DEAD/DEAH box helicase [K11927; EC 5.6.2.7]
  rnr (HC341_12845): ribonuclease R [K12573; EC 3.1.13.1]
  recQ (HC341_09385): DNA helicase RecQ [K03654; EC 5.6.2.4]
  rho (HC341_17020): transcription termination factor Rho [K03628]
  HC341_17385: 6-phosphofructokinase [K00850; EC 2.7.1.11]
  dnaK (HC341_08365): molecular chaperone DnaK [K04043]
  groL (HC341_17740): chaperonin GroEL [K04077; EC 5.6.1.7]
  hfq (HC341_12885): RNA chaperone Hfq [K03666]
  ppk1 (HC341_09500): polyphosphate kinase 1 [K00937; EC 2.7.4.1]
  pcnB (HC341_12940): polynucleotide adenylyltransferase PcnB [K00970; EC 2.7.7.19]
